Pathway: Toll and Imd signaling pathway - Epinephelus lanceolatus (giant grouper)
KEGG pathway ely04624
Organism: Epinephelus lanceolatus (giant grouper) (Eukaryotes > Animals > Fishes > other Teleostei)
The steps and any description are KEGG's general ones. This genome's genes are matched to them by orthology.
Class: Organismal Systems > Immune system

Insects, such as Drosophila, have evolved complex mechanisms to combat microbial infection. TOLL and IMD pathways are responsible for the immune response that functions through the production of antimicrobial peptides (AMPs). The TOLL pathway mainly detects fungi, Gram-positive bacteria and virulence factors (proteases et al.). Activation of the TOLL pathway results in degradation of Cactus and localization of Dorsal and Dif to the nucleus. On the other hand, the IMD pathway responses to Gram-negative bacteria and leads to the activation of Relish. Dorsal, Dif and Relish induce the transcriptional up-regulation of AMPs in the nucleus.

[Interactions and regulation (reference wiring, genes placed by orthology)]
- irak4 binds myd88 and irak1.
- irak1 activates nfkbiab/nfkbiaa by phosphorylation.
- nfkbiab/nfkbiaa binds rel.
- fbxw11a activates nfkbiab/nfkbiaa by ubiquitination.
- duox activates Hydrogen peroxide.
- mapk12b group (mapk12b, mapk11, mapk12a, mapk14b, mapk14a, mapk13, zgc:171775) activates atf2 by phosphorylation.
- ube2d1b group (ube2d1b, ube2d4, ube2d2, ube2d2l, 117248766 [UBE2D], 117249652 [UBE2D], 117267132 [UBE2D]) binds ube2v1/ube2v2/117258151 [UBE2V] and birc2.
- ube2v1/ube2v2/117258151 [UBE2V] binds ube2nb/ube2na.
- birc2 binds ube2nb/ube2na.
- birc2 binds casp10/casp8/117271616 [CASP8] (ubiquitination).
- casp10/casp8/117271616 [CASP8] binds fadd.
- map3k7/117267585 [MAP3K7] activates map2k7 by phosphorylation.
- map3k7/117267585 [MAP3K7] binds tab2.
- map2k7 activates mapk8b group (mapk8b, mapk8a, mapk9, mapk10) by phosphorylation.
- ikbkb activates nfkb1 by phosphorylation.
- faf1 inhibits nfkb1.

[Genes]
- 117254734: peptidoglycan recognition protein [K01446]
- pglyrp5 (117260203): peptidoglycan recognition protein [K01446]
- pglyrp6 (117268121): peptidoglycan recognition protein [K01446]
- fadd (117258051): FAS-associated death domain protein [K02373]
- nfkb1 (117260994): LOW QUALITY PROTEIN: nuclear factor NF-kappa-B p105 subunit-like [K02580]
- fbxw11a (117260997): F-box and WD-40 domain protein 1/11 [K03362]
- casp10 (117249157): caspase-8 [K04398; EC 3.4.22.61]
- casp8 (117271493): caspase-8 [K04398; EC 3.4.22.61]
- 117271616: caspase-8-like [K04398; EC 3.4.22.61]
- tab2 (117270933): TAK1-binding protein 2 [K04404]
- 117267585: mitogen-activated protein kinase kinase kinase 7-like [K04427; EC 2.7.11.25]
- map3k7 (117270756): mitogen-activated protein kinase kinase kinase 7 isoform X1 [K04427; EC 2.7.11.25]
- map3k4 (117248444): mitogen-activated protein kinase kinase kinase 4 isoform X1 [K04428; EC 2.7.11.25]
- map2k7 (117255429): dual specificity mitogen-activated protein kinase kinase 7 isoform X1 [K04431; EC 2.7.12.2]
- mapk8b (117246944): LOW QUALITY PROTEIN: mitogen-activated protein kinase 8 [K04440; EC 2.7.11.24]
- mapk8a (117248336): mitogen-activated protein kinase 8 isoform X1 [K04440; EC 2.7.11.24]
- mapk9 (117260760): mitogen-activated protein kinase 9 isoform X1 [K04440; EC 2.7.11.24]
- mapk10 (117269589): mitogen-activated protein kinase 10 isoform X1 [K04440; EC 2.7.11.24]
- mapk12b (117248907): mitogen-activated protein kinase 12b [K04441; EC 2.7.11.24]
- mapk11 (117249233): mitogen-activated protein kinase 11 [K04441; EC 2.7.11.24]
- mapk12a (117253792): mitogen-activated protein kinase 12 [K04441; EC 2.7.11.24]
- mapk14b (117257217): mitogen-activated protein kinase 14B isoform X1 [K04441; EC 2.7.11.24]
- mapk14a (117258336): mitogen-activated protein kinase 14A isoform X1 [K04441; EC 2.7.11.24]
- zgc:171775 (117258429): STKc_p38 domain-containing protein [K04441; EC 2.7.11.24]
- mapk13 (117258644): mitogen-activated protein kinase 13 [K04441; EC 2.7.11.24]
- jun (117253294): transcription factor AP-1 [K04448]
- june (117269419): junE proto-oncogene, AP-1 transcription factor subunit [K04448]
- 117271897: transcription factor AP-1-like [K04448]
- atf2 (117251515): cyclic AMP-dependent transcription factor ATF-2 isoform X1 [K04450]
- myd88 (117264724): myeloid differentiation primary response protein MyD88 [K04729]
- irak1 (117257772): interleukin-1 receptor-associated kinase 1 isoform X1 [K04730; EC 2.7.11.1]
- irak4 (117262485): interleukin-1 receptor-associated kinase 4 [K04733; EC 2.7.11.1]
- nfkbiab (117267593): nuclear factor of kappa light polypeptide gene enhancer in B-cells inhibitor, alpha b [K04734]
- nfkbiaa (117270437): nuclear factor of kappa light polypeptide gene enhancer in B-cells inhibitor, alpha a [K04734]
- ube2d1b (117247278): ubiquitin-conjugating enzyme E2 D [K06689; EC 2.3.2.23]
- 117248766: ubiquitin-conjugating enzyme E2 D [K06689; EC 2.3.2.23]
- 117249652: ubiquitin-conjugating enzyme E2 D2-like [K06689; EC 2.3.2.23]
- ube2d4 (117252810): ubiquitin-conjugating enzyme E2 D [K06689; EC 2.3.2.23]
- ube2d2 (117261087): ubiquitin-conjugating enzyme E2 D [K06689; EC 2.3.2.23]
- ube2d2l (117261277): ubiquitin-conjugating enzyme E2 D [K06689; EC 2.3.2.23]
- 117267132: ubiquitin-conjugating enzyme E2 D [K06689; EC 2.3.2.23]
- ikbkb (117252591): inhibitor of nuclear factor kappa-B kinase subunit beta [K07209; EC 2.7.11.10]
- rel (117247882): proto-oncogene c-Rel-like [K09254]
- ank2a (117255392): ankyrin-2 [K09255]
- ube2nb (117249302): ubiquitin-conjugating enzyme E2 N [K10580; EC 2.3.2.23]
- ube2na (117261852): ubiquitin-conjugating enzyme E2 N [K10580; EC 2.3.2.23]
- ube2v1 (117257203): ubiquitin-conjugating enzyme E2 variant [K10704]
- 117258151: ubiquitin-conjugating enzyme E2 variant [K10704]
- ube2v2 (117271466): ubiquitin-conjugating enzyme E2 variant [K10704]
- duox (117262773): dual oxidase [K13411; EC 1.6.3.1, 1.11.1.-]
- birc2 (117266679): baculoviral IAP repeat-containing protein 2/3 [K16060]
- faf1 (117254484): FAS-associated factor 1 [K20703]
